A KEGG organism pathway
Organism: Eubacterium eligens (Prokaryotes > Bacteria > Clostridia > Lachnospira)
The steps and any description are KEGG's general ones. This genome's genes are matched to them by orthology.

[Reaction sequence 1]
(1) D-Glucose 1-phosphate => dTDP-glucose. dTTP + D-Glucose 1-phosphate <=> Diphosphate + dTDP-glucose (R02328, EC 2.7.7.24). Catalysed by glucose-1-phosphate thymidylyltransferase: EUBELI_00087.
(2) dTDP-glucose => dTDP-4-oxo-6-deoxy-D-glucose. dTDP-glucose <=> dTDP-4-oxo-6-deoxy-D-glucose + H2O (R06513, EC 4.2.1.46). Catalysed by dTDP-glucose 4,6-dehydratase: EUBELI_00086.
(3) dTDP-4-oxo-6-deoxy-D-glucose <=> dTDP-4-dehydro-beta-L-rhamnose (R06514, EC 5.1.3.13). Catalysed by dTDP-4-dehydrorhamnose 3,5-epimerase: EUBELI_00084.
(4) dTDP-4-dehydro-beta-L-rhamnose => dTDP-L-rhamnose. dTDP-L-rhamnose + NADP+ <=> dTDP-4-dehydro-beta-L-rhamnose + NADPH + H+ (R02777, EC 1.1.1.133). Catalysed by dTDP-4-dehydrorhamnose reductase: EUBELI_00085.

[Further reactions]
* UDP-2-acetamido-4-dehydro-2,6-dideoxyglucose => UDP-2-acetamido-4-amino-2,4,6-trideoxy-D-galactose. UDP-2-acetamido-4-dehydro-2,6-dideoxyglucose + L-Glutamate <=> UDP-2-acetamido-4-amino-2,4,6-trideoxy-D-galactose + 2-Oxoglutarate (R13442, EC 2.6.1.-). Catalysed by UDP-4-amino-4,6-dideoxy-N-acetyl-beta-L-altrosamine / UDP-2-acetamido-4-dehydro-2,6-dideoxyglucose transaminase: EUBELI_00079.
* UDP-N-acetyl-alpha-D-glucosamine <=> UDP-N-acetyl-D-mannosamine (R00420, EC 5.1.3.14). Catalysed by UDP-N-acetylglucosamine 2-epimerase (non-hydrolysing): EUBELI_00249.
* D-Mannose 1-phosphate <=> GDP-mannose. GTP + D-Mannose 1-phosphate <=> Diphosphate + GDP-mannose (R00885, EC 2.7.7.13). Catalysed by mannose-1-phosphate guanylyltransferase: EUBELI_00097, EUBELI_00149.

Name of this pathway: O-Antigen nucleotide sugar biosynthesis - Eubacterium eligens
KEGG pathway eel00541
Class: Metabolism > Glycan biosynthesis and metabolism

[Modules complete in this genome]
* dTDP-L-Rha biosynthesis, Glc-1P => dTDP-L-Rha (M00793)
